Pathway: Nitrogen metabolism - Varibaculum cambriense
KEGG pathway vcb00910
Organism: Varibaculum cambriense (Prokaryotes > Bacteria > Actinomycetota > Varibaculum)
Derived from the reference map by orthology, which does not show that the pathway is active here.
Class: Metabolism > Energy metabolism

The biological process of the nitrogen cycle is a complex interplay among different microorganisms catalyzing different reactions, where nitrogen is found in various oxidation states ranging from +5 in nitrate to -3 in ammonia. The core nitrogen cycle involves four reduction pathways and two oxidation pathways. Nitrogen fixation is the process of reducing atmospheric molecular nitrogen to ammonia, a biologically useful reduced form incorporated into amino acids and other vital compounds. The ability of fixing atmospheric nitrogen by the nitrogenase enzyme complex is present in restricted prokaryotes (diazotrophs). The other reduction pathways are assimilatory nitrate reduction and dissimilatory nitrate reduction both for conversion to ammonia, and denitrification. Denitrification is a respiration in which nitrate or nitrite is reduced as a terminal electron acceptor under low oxygen or anoxic conditions, producing gaseous nitrogen compounds (N2, NO and N2O) to the atmosphere. The two oxidation pathways are nitrification and anaerobic ammonium oxidation (anammox). Nitrification is the oxidation of ammonia (NH3) with oxygen into nitrite followed by the oxidation of nitrite into nitrate. The first step is performed by ammonia-oxidizing microorganisms (e.g., Nitrosomonas and Nitrosococcus) and the second step by nitrite-oxidizing microorganisms (e.g., Nitrobacter). Anammox is a biochemical process of oxidizing ammonium (NH4+) into dinitrogen gas (N2) using nitrite as an electron acceptor. It occurs in the anammoxosome, a membrane bound compartment inside the cytoplasm, of anammox bacteria (e.g., Planctomycetes).

[Dissimilatory nitrate reduction, nitrate => ammonia (module M00530, partly present)]
1) Nitrate => Nitrite. Nitrite + Acceptor + H2O <=> Nitrate + Reduced acceptor (R00798, EC 1.7.99.-). Catalysed by nitrate reductase / nitrite oxidoreductase, alpha subunit: CYK25_010410; nitrate reductase / nitrite oxidoreductase, beta subunit: narH (CYK25_010415); nitrate reductase gamma subunit: narI (CYK25_010425). Alternatively: Nitrate + Hydroquinone <=> Nitrite + Quinone + H2O (R09497, EC 1.7.5.1). Catalysed by nitrate reductase / nitrite oxidoreductase, alpha subunit: CYK25_010410; nitrate reductase / nitrite oxidoreductase, beta subunit: narH; nitrate reductase gamma subunit: narI.
2) Nitrite => Ammonia. Reaction R00787 or R05712. No gene is listed for this step.

[Further reactions]
Ammonia => L-Glutamine. ATP + L-Glutamate + Ammonia <=> ADP + Orthophosphate + L-Glutamine (R00253, EC 6.3.1.2). Catalysed by glutamine synthetase: glnA (CYK25_010620).
L-Glutamate <=> Ammonia. L-Glutamate + NAD+ + H2O <=> 2-Oxoglutarate + Ammonia + NADH + H+ (R00243, EC 1.4.1.3). Catalysed by glutamate dehydrogenase (NAD(P)+): CYK25_007085.
L-Glutamate <=> Ammonia. L-Glutamate + NADP+ + H2O <=> 2-Oxoglutarate + Ammonia + NADPH + H+ (R00248, EC 1.4.1.3, 1.4.1.4). Catalysed by glutamate dehydrogenase (NAD(P)+): CYK25_007085; glutamate dehydrogenase (NADP+): gdhA (CYK25_005010).
CO2 => HCO3-. HCO3- + H+ <=> CO2 + H2O (R10092, EC 4.2.1.1). Catalysed by carbonic anhydrase: CYK25_001175.

[Compounds on the reference map, across all species]
Oxygen; CO2; Ammonia; L-Glutamate; Formate; L-Glutamine; Nitrite; Carbamoyl phosphate; Hydroxylamine; Nitrate; HCO3-; Formamide; Nitric oxide; Nitrogen; Nitrile; Nitrous oxide; Cyanate; Carbamate; Hydrazine; Nitroalkane

[Related pathways]
Arginine biosynthesis; Alanine, aspartate and glutamate metabolism; Glyoxylate and dicarboxylate metabolism; Methane metabolism; Other carbon fixation pathways
